Pyrimidine degradation in Morganella morganii sub morganii KT

Genome GCF_000286435.2 (Gammaproteobacteria); 6 of 7 orthologous groups present.

- PncA, Ureidoacrylate amidohydrolase (COG1335; EC 3.5.1.110): MU9_RS08020 (WP_004235839.1, 225 aa), MU9_RS09865 (WP_004237412.1, 190 aa), MU9_RS09915 (WP_004237401.1, 214 aa), MU9_RS11975 (WP_004235542.1, 212 aa)
- RidA, Enamine deaminase RidA (COG0251; EC 3.5.99.10): MU9_RS00735 (WP_004234600.1, 128 aa), MU9_RS00795 (WP_004234579.1, 152 aa), MU9_RS10735 (WP_004237501.1, 114 aa), MU9_RS11135 (WP_004237592.1, 162 aa), MU9_RS14170 (WP_004238005.1, 134 aa)
- NfnB, Malonic semialdehyde reductase (COG0778; EC 1.1.1.298): MU9_RS05635 (WP_004236046.1, 217 aa), MU9_RS11960 (WP_004235545.1, 183 aa), MU9_RS14515 (WP_004240289.1, 206 aa)
- YdfG, 3-hydroxy acid dehydrogenase (COG4221; 1.1.1.298;EC 1.1.1.381): MU9_RS06990 (WP_004235596.1, 239 aa), MU9_RS11480 (WP_004239249.1, 249 aa)
- RutF, NADH-flavin reductase (COG1853; EC 1.5.1.42): MU9_RS06175 (WP_015422505.1, 174 aa)
- UraA, Xanthine/uracil permease (COG2233): MU9_RS02725 (WP_004236677.1, 466 aa), MU9_RS03205 (WP_004236571.1, 461 aa), MU9_RS06080 (WP_004235947.1, 445 aa), MU9_RS12790 (WP_004235257.1, 429 aa), MU9_RS15145 (WP_004238591.1, 434 aa), MU9_RS16050 (WP_015422934.1, 493 aa), MU9_RS16095 (WP_004237693.1, 453 aa)
Not found in this genome: SsuD (COG2141)
